AMP biosynthesis via de novo pathway in Saprospira grandis str. Lewin

Class: Purine metabolism. Proteins placed by automatic annotation (unreviewed entries).

Sub-pathway: AMP from IMP
Step 1 of 2: adenylosuccinate synthase (EC 6.3.4.4). Genes: purA (SGRA_0697, H6L195)
  IMP + L-aspartate + GTP = N(6)-(1,2-dicarboxyethyl)-AMP + GDP + phosphate + 2 H(+) [RHEA:15753]
